# Atrazine degradation - Paragemmobacter aquarius
KEGG pathway geh00791
Organism: Paragemmobacter aquarius (Prokaryotes > Bacteria > Alphaproteobacteria > Paragemmobacter)
The steps and any description are KEGG's general ones. This genome's genes are matched to them by orthology.
Class: Metabolism > Xenobiotics biodegradation and metabolism

## Reactions
* Urea => CO2. Urea + H2O <=> CO2 + 2 Ammonia (R00131, EC 3.5.1.5). Catalysed by urease subunit alpha: ureC (HYN69_05300); urease subunit beta: HYN69_05295; urease subunit gamma: HYN69_05285.
* Urea => Urea-1-carboxylate. ATP + Urea + HCO3- <=> ADP + Orthophosphate + Urea-1-carboxylate (R00774, EC 6.3.4.6). Catalysed by urea/guanidine carboxylase: HYN69_10395.
* Urea => HCO3-. Urea + 2 H2O <=> HCO3- + 2 Ammonia (R13420, EC 3.5.1.5). Catalysed by urease subunit alpha: ureC; urease subunit beta: HYN69_05295; urease subunit gamma: HYN69_05285.
* ATP + Guanidine + HCO3- <=> ADP + Orthophosphate + Carboxyguanidine (R13626, EC 6.3.4.26). Catalysed by urea/guanidine carboxylase: HYN69_10395.
